Pathway: Homologous recombination - Breznakiella homolactica
KEGG pathway bhc03440
Organism: Breznakiella homolactica (Prokaryotes > Bacteria > Spirochaetota > Breznakiella)
Projected from a reference pathway through KEGG orthologs, so not all of it need apply to this organism.
Class: Genetic Information Processing > Replication and repair

[Genes]
  recJ (JFL75_19320): single-stranded-DNA-specific exonuclease RecJ [K07462; EC 3.1.-.-]
  JFL75_14145: single-stranded DNA-binding protein [K03111]
  JFL75_01125: single-stranded DNA-binding protein [K03111]
  recF (JFL75_03615): DNA replication and repair protein RecF [K03629]
  JFL75_19310: DNA repair protein RecO C-terminal domain-containing protein [K03584]
  recR (JFL75_02225): recombination mediator RecR [K06187]
  recA (JFL75_14670): recombinase RecA [K03553]
  polA (JFL75_02075): DNA polymerase I [K02335; EC 2.7.7.7]
  ruvA (JFL75_13840): Holliday junction branch migration protein RuvA [K03550]
  ruvB (JFL75_13845): Holliday junction branch migration DNA helicase RuvB [K03551; EC 5.6.2.4]
  ruvC (JFL75_13830): crossover junction endodeoxyribonuclease RuvC [K01159; EC 3.1.21.10]
  recG (JFL75_09240): ATP-dependent DNA helicase RecG [K03655; EC 5.6.2.4]
  dnaE (JFL75_09225): DNA polymerase III subunit alpha [K02337; EC 2.7.7.7]
  dnaN (JFL75_03620): DNA polymerase III subunit beta [K02338; EC 2.7.7.7]
  dnaX (JFL75_02215): DNA polymerase III subunit gamma/tau [K02343; EC 2.7.7.7]
  holA (JFL75_06240): DNA polymerase III subunit delta [K02340; EC 2.7.7.7]
  JFL75_14995: DNA polymerase III [K02341; EC 2.7.7.7]
  JFL75_16715: 3'-5' exonuclease [K02342; EC 2.7.7.7]
  priA (JFL75_11005): primosomal protein N' [K04066; EC 5.6.2.4]
